mRNA surveillance pathway - Perca flavescens (yellow perch)
KEGG pathway pflv03015
Organism: Perca flavescens (yellow perch) (Eukaryotes > Animals > Fishes > other Teleostei)
Derived from the reference map by orthology, which does not show that the pathway is active here.
Class: Genetic Information Processing > Translation

The mRNA surveillance pathway is a quality control mechanism that detects and degrades abnormal mRNAs. These pathways include nonsense-mediated mRNA decay (NMD), nonstop mRNA decay (NSD), and no-go decay (NGD). NMD is a mechanism that eliminates mRNAs containing premature translation-termination codons (PTCs). In vertebrates, PTCs trigger efficient NMD when located upstream of an exon junction complex (EJC). Upf3, together with Upf1 and Upf2, may signal the presence of the PTC to the 5'end of the transcript, resulting in decapping and rapid exonucleolytic digestion of the mRNA. In the NSD pathway, which targets mRNAs lacking termination codons, the ribosome is believed to translate through the 3' untranslated region and stall at the end of the poly(A) tail. NSD involves an eRF3-like protein, Ski7p, which is hypothesized to bind the empty A site of the ribosome and recruit the exosome to degrade the mRNA from the 3' end. NGD targets mRNAs with stalls in translation elongation for endonucleolytic cleavage in a process involving the Dom34 and Hbs1 proteins.

## Interactions and regulation (reference wiring, genes placed by orthology)
* ncbp1 binds ncbp2 and 114561054 [UPF1]/114565572 [UPF1].
* nudt21 binds cpsf6/cpsf7.
* clp1 binds pcf11.
* The complex of fip1l1a/fip1l1b + cpsf3 + cpsf2 + cpsf1 + cpsf4 binds the complex of wdr33 + wdr82 + ppp1cb group (ppp1cb, ppp1cab, ppp1cc, ppp1caa, 114573024 [PPP1C], 114573966 [PPP1C]) + ssu72.
* nxf1a binds nxt2.
* sympk binds the complex of cstf1 + cstf2 + cstf3.
* etf1a binds the complex of 114561054 [UPF1]/114565572 [UPF1] + upf2 + upf3b/upf3a.
* The complex of 114561054 [UPF1]/114565572 [UPF1] + upf2 + upf3b/upf3a binds gspt1/gspt1l.
* gspt1/gspt1l binds pabpc4 group (pabpc4, pabpc1l, pabpc1b, 114557007 [PABPC]).
* smg1 binds ppp2cab group (ppp2cab, ppp2r1bb, ppp2r2ca, ppp2r2aa, ppp2r2ba, ppp2r2ab, ppp2r2d, ppp2r3a, ppp2r3c, ppp2r3b, ppp2r5b, ppp2r5eb, ppp2r5ca, ppp2r5d, ppp2r5a, ppp2r5cb, 114555270 [PPP2C], 114562339 [PPP2C], 114562384 [PPP2R2]) and smg7.
* smg1 activates 114561054 [UPF1]/114565572 [UPF1] by phosphorylation and binding.
* smg7 binds smg5 and 114561054 [UPF1]/114565572 [UPF1].
* smg5 binds 114561054 [UPF1]/114565572 [UPF1].
* ppp2cab group binds smg5 and smg6.
* smg6 binds 114561054 [UPF1]/114565572 [UPF1].
* hbs1l binds pelo.

## Genes
* rnmt (114568114): mRNA cap guanine-N7 methyltransferase [K00565; EC 2.1.1.56]
* etf1a (114562293): peptide chain release factor subunit 1 [K03265]
* gspt1 (114547788): peptide chain release factor subunit 3 [K03267]
* gspt1l (114569765): peptide chain release factor subunit 3 [K03267]
* ppp2r1bb (114553318): serine\/threonine-protein phosphatase 2A 65 kDa regulatory subunit A beta isoform [K03456]
* ppp2r2ca (114546816): serine\/threonine-protein phosphatase 2A 55 kDa regulatory subunit B gamma isoform-like isoform X1 [K04354]
* ppp2r2aa (114555350): serine\/threonine-protein phosphatase 2A 55 kDa regulatory subunit B alpha isoform-like [K04354]
* 114562384: serine\/threonine-protein phosphatase 2A 55 kDa regulatory subunit B beta isoform-like [K04354]
* ppp2r2ba (114562525): serine\/threonine-protein phosphatase 2A 55 kDa regulatory subunit B beta isoform isoform X1 [K04354]
* ppp2r2ab (114571369): serine\/threonine-protein phosphatase 2A 55 kDa regulatory subunit B alpha isoform [K04354]
* ppp2r2d (114572208): serine\/threonine-protein phosphatase 2A 55 kDa regulatory subunit B delta isoform [K04354]
* 114555270: serine/threonine-protein phosphatase 2A catalytic subunit beta isoform [K04382; EC 3.1.3.16]
* 114562339: serine/threonine-protein phosphatase 2A catalytic subunit alpha isoform isoform X1 [K04382; EC 3.1.3.16]
* ppp2cab (114566770): serine/threonine-protein phosphatase 2A catalytic subunit alpha isoform [K04382; EC 3.1.3.16]
* sympk (114563944): symplekin [K06100]
* ppp1cb (114546620): serine/threonine-protein phosphatase PP1-beta catalytic subunit [K06269; EC 3.1.3.16]
* ppp1cab (114547698): serine/threonine-protein phosphatase alpha-2 isoform-like [K06269; EC 3.1.3.16]
* ppp1cc (114555082): serine/threonine-protein phosphatase PP1-gamma catalytic subunit [K06269; EC 3.1.3.16]
* ppp1caa (114569623): serine/threonine-protein phosphatase alpha-2 isoform-like [K06269; EC 3.1.3.16]
* 114573024: serine/threonine-protein phosphatase PP1-beta catalytic subunit-like [K06269; EC 3.1.3.16]
* 114573966: serine/threonine-protein phosphatase PP1-beta catalytic subunit [K06269; EC 3.1.3.16]
* pelo (114547697): protein pelota [K06965]
* smg1 (114570341): serine/threonine-protein kinase SMG1 isoform X1 [K08873; EC 2.7.11.1]
* smg6 (114566500): protein SMG6 [K11124; EC 3.1.-.-]
* smg5 (114557233): protein SMG5 [K11125]
* ppp2r3a (114546680): serine\/threonine-protein phosphatase 2A regulatory subunit B'' subunit alpha isoform X1 [K11583]
* ppp2r3c (114546846): serine\/threonine-protein phosphatase 2A regulatory subunit B'' subunit gamma [K11583]
* ppp2r3b (114564311): serine\/threonine-protein phosphatase 2A regulatory subunit B'' subunit beta-like isoform X1 [K11583]
* ppp2r5b (114545598): serine/threonine-protein phosphatase 2A 56 kDa regulatory subunit beta isoform [K11584]
* ppp2r5eb (114546592): serine\/threonine-protein phosphatase 2A 56 kDa regulatory subunit epsilon isoform isoform X1 [K11584]
* ppp2r5ca (114546622): serine/threonine-protein phosphatase 2A 56 kDa regulatory subunit gamma isoform isoform X1 [K11584]
* ppp2r5d (114572172): serine/threonine-protein phosphatase 2A 56 kDa regulatory subunit delta isoform [K11584]
* ppp2r5a (114572999): serine/threonine-protein phosphatase 2A 56 kDa regulatory subunit alpha isoform isoform X1 [K11584]
* ppp2r5cb (114573044): serine\/threonine-protein phosphatase 2A 56 kDa regulatory subunit gamma isoform-like isoform X1 [K11584]
* acin1b (114545942): apoptotic chromatin condensation inducer in the nucleus-like isoform X1 [K12875]
* acin1a (114565025): apoptotic chromatin condensation inducer in the nucleus-like [K12875]
* rbm8a (114557687): RNA-binding protein 8A isoform X1 [K12876]
* magoh (114561350): protein mago nashi homolog [K12877]
* 114569738: THO complex subunit 4-like [K12881]
* alyref (114570314): THO complex subunit 4 [K12881]
* ncbp1 (114562770): nuclear cap-binding protein subunit 1 isoform X1 [K12882]
* ncbp2 (114561728): nuclear cap-binding protein subunit 2 [K12883]
* eif4a3 (114565986): eukaryotic initiation factor 4A-III [K13025; EC 5.6.2.7]
* taf15 (114552526): RNA-binding protein FUS-like isoform X1 [K13098]
* fus (114569496): RNA-binding protein FUS [K13098]
* pnn (114547302): pinin [K13114]
* pabpc4 (114546363): polyadenylate-binding protein 4 [K13126]
* 114557007: polyadenylate-binding protein 1-like isoform X1 [K13126]
* pabpc1l (114558306): embryonic polyadenylate-binding protein A-like isoform X1 [K13126]
* pabpc1b (114567533): polyadenylate-binding protein 1 isoform X1 [K13126]
* srrm1 (114546701): serine/arginine repetitive matrix protein 1 isoform X1 [K13171]
* rngtt (114573592): mRNA-capping enzyme isoform X1 [K13917; EC 2.7.7.50, 3.6.1.74]
* nxf1a (114562603): nuclear RNA export factor [K14284]
* nxt2 (114562313): NTF2-related export protein 1/2 [K14285]
* pym1 (114558304): partner of Y14 and mago [K14294]
* casc3 (114569189): protein CASC3 [K14323]
* sap18 (114550806): histone deacetylase complex subunit SAP18 [K14324]
* 114548043: RNA-binding protein with serine-rich domain 1 [K14325]
* rnps1 (114570143): RNA-binding protein with serine-rich domain 1 [K14325]
* 114561054: regulator of nonsense transcripts 1 isoform X1 [K14326; EC 5.6.2.5, 5.6.2.3]
* 114565572: regulator of nonsense transcripts 1-like [K14326; EC 5.6.2.5, 5.6.2.3]
* upf2 (114550370): regulator of nonsense transcripts 2 [K14327]
* upf3b (114562660): regulator of nonsense transcripts 3 [K14328]
* upf3a (114564421): regulator of nonsense transcripts 3 [K14328]
* papolg (114572164): poly(A) polymerase gamma isoform X1 [K14376; EC 2.7.7.19]
* pabpn1 (114549245): polyadenylate-binding protein 2 [K14396]
* pabpn1l (114552321): polyadenylate-binding protein 2 [K14396]
* nudt21 (114558774): cleavage and polyadenylation specificity factor subunit 5 [K14397]
* cpsf6 (114550460): cleavage and polyadenylation specificity factor subunit 6/7 [K14398]
* cpsf7 (114555104): cleavage and polyadenylation specificity factor subunit 6/7 [K14398]
* clp1 (114562827): polyribonucleotide 5'-hydroxyl-kinase Clp1 [K14399; EC 2.7.1.78]
* pcf11 (114566550): pre-mRNA cleavage complex 2 protein Pcf11 [K14400]
* cpsf1 (114568688): cleavage and polyadenylation specificity factor subunit 1 [K14401]
* cpsf2 (114572970): cleavage and polyadenylation specificity factor subunit 2 [K14402]
* cpsf3 (114546854): cleavage and polyadenylation specificity factor subunit 3 [K14403; EC 3.1.27.-]
* cpsf4 (114570043): cleavage and polyadenylation specificity factor subunit 4 [K14404]
* fip1l1a (114562011): pre-mRNA 3'-end-processing factor FIP1 [K14405]
* fip1l1b (114572508): pre-mRNA 3'-end-processing factor FIP1 [K14405]
* cstf1 (114554853): cleavage stimulation factor subunit 1 [K14406]
* cstf2 (114562910): cleavage stimulation factor subunit 2 [K14407]
* cstf3 (114553124): cleavage stimulation factor subunit 3 [K14408]
* smg7 (114565113): protein SMG7 [K14409]
* hbs1l (114573013): elongation factor 1 alpha-like protein [K14416]
* wdr82 (114554524): COMPASS component SWD2 [K14962]
* wdr33 (114566055): polyadenylation factor subunit 2 [K15542]
* ssu72 (114553875): RNA polymerase II subunit A C-terminal domain phosphatase SSU72 [K15544; EC 3.1.3.16]
* 114554709: ATP-dependent RNA helicase DDX19A [K18655; EC 5.6.2.7]
* ddx19a (114559185): ATP-dependent RNA helicase DDX19A-like isoform X1 [K18655; EC 5.6.2.7]
* gle1 (114555346): nucleoporin GLE1 [K18723]
* tardbpb (114553937): TAR DNA-binding protein 43 [K23600]
* tardbpa (114559169): TAR DNA-binding protein 43 [K23600]
